Riboflavin/FAD biosynthesis in Pollutimonas thiosulfatoxidans YE3

Genome GCF_004022565.1 (Betaproteobacteria); 7 of 12 orthologous groups present.

- ribA, GTP cyclohydrolase II (COG0807; EC 3.5.4.25): CKA81_RS07335 (WP_128354717.1, 210 aa), CKA81_RS10180 (WP_128355161.1, 389 aa)
  GTP + 4 H2O = 2,5-diamino-6-hydroxy-4-(5-phosphoribosylamino)-pyrimidine + formate + 2 phosphate + 3 H(+)
- RibD1, Diaminohydroxyphosphoribosylaminopyrimidine deaminase (COG0117; EC 3.5.4.26): CKA81_RS10725 (WP_128356748.1, 366 aa)
  2,5-diamino-6-hydroxy-4-(5-phosphoribosylamino)-pyrimidine + H2O + H(+) = 5-amino-6-(5-phospho-D-ribosylamino)uracil + NH4(+)
- RibD2, 5-amino-6-(5-phosphoribosylamino)uracil reductase (COG1985; EC 1.1.1.193): CKA81_RS10725 (WP_128356748.1, 366 aa)
  5-amino-6-(5-phospho-D-ribitylamino)uracil + NADP(+) = 5-amino-6-(5-phospho-D-ribosylamino)uracil + NADPH + H(+)
- RibB, 3,4-dihydroxy-2-butanone 4-phosphate synthase (COG0108; EC 4.1.99.12): CKA81_RS10180 (WP_128355161.1, 389 aa)
  D-ribulose 5-phosphate = (2S)-2-hydroxy-3-oxobutyl phosphate + formate + H(+)
- RibE, 6,7-dimethyl-8-ribityllumazine synthase (COG0054; EC 2.5.1.78): CKA81_RS10175 (WP_128355160.1, 178 aa)
  (2S)-2-hydroxy-3-oxobutyl phosphate + 5-amino-6-(D-ribitylamino)uracil = 6,7-dimethyl-8-(1-D-ribityl)lumazine + phosphate + 2 H2O + H(+)
- RibC, Riboflavin synthase (COG0307; EC 2.5.1.9): CKA81_RS10720 (WP_128355260.1, 207 aa)
  2 6,7-dimethyl-8-(1-D-ribityl)lumazine + H(+) = 5-amino-6-(D-ribitylamino)uracil + riboflavin
- RibF1, FAD synthase (COG0196; EC 2.7.7.2): CKA81_RS03885 (WP_228255780.1, 321 aa)
  FMN + ATP + H(+) = FAD + diphosphate
Not found in this genome: gch3 (COG2429), ArfB (COG1402), RibCA (COG1731), RifK (COG1339), RibL (COG0615)
